A KEGG organism pathway
Organism: Synechocystis sp. PCC 6803 (Prokaryotes > Bacteria > Cyanobacteriota > Synechocystis)
The steps and any description are KEGG's general ones. This genome's genes are matched to them by orthology.

Reactions
* L-Tyrosine <=> 3-(4-Hydroxyphenyl)pyruvate. L-Tyrosine + 2-Oxoglutarate <=> 3-(4-Hydroxyphenyl)pyruvate + L-Glutamate (R00734, EC 2.6.1.1, 2.6.1.9). Catalysed by aspartate aminotransferase: aspC (sll0402); histidinol-phosphate aminotransferase: hisC (sll1958).
* 3-(4-Hydroxyphenyl)pyruvate => Homogentisate. 3-(4-Hydroxyphenyl)pyruvate + Oxygen <=> Homogentisate + CO2 (R02521, EC 1.13.11.27). Catalysed by 4-hydroxyphenylpyruvate dioxygenase: ppd (slr0090).
* Succinate semialdehyde => Succinate. Succinate semialdehyde + NAD+ + H2O <=> Succinate + NADH + H+ (R00713, EC 1.2.1.16). Catalysed by succinate-semialdehyde dehydrogenase / glutarate-semialdehyde dehydrogenase: gabD (slr0370).
* Succinate semialdehyde => Succinate. Succinate semialdehyde + NADP+ + H2O <=> Succinate + NADPH + H+ (R00714, EC 1.2.1.16, 1.2.1.79). Catalysed by succinate-semialdehyde dehydrogenase / glutarate-semialdehyde dehydrogenase: gabD.
* 3,4-Dihydroxyphenylethyleneglycol <=> 3,4-Dihydroxymandelaldehyde. 3,4-Dihydroxyphenylethyleneglycol + NAD+ <=> 3,4-Dihydroxymandelaldehyde + NADH + H+ (R04880, EC 1.1.1.1). Catalysed by S-(hydroxymethyl)glutathione dehydrogenase / alcohol dehydrogenase: sll0990.

Compounds on the reference map, across all species
Pyruvate; Succinate; L-Tyrosine; Fumarate; Phenol; Acetoacetate; Succinate semialdehyde; 3,4-Dihydroxy-L-phenylalanine; Tyramine; Hydroquinone; Homogentisate; L-Noradrenaline; 2,5-Dihydroxybenzoate; 4-Hydroxyphenylacetate; L-Adrenaline; 4-Coumarate; Dopaquinone; 4-Maleylacetoacetate; 3,5-Diiodo-L-tyrosine; 4-Fumarylacetoacetate; 3,4-Dihydroxyphenylacetate; 3-(4-Hydroxyphenyl)pyruvate; Maleic acid; L-Dopachrome; Thyroxine; Rosmarinate; Maleylpyruvate; N-Methyltyramine; Triiodothyronine; 3-Fumarylpyruvate; 3-Iodo-L-tyrosine; 2-Oxohept-3-enedioate; 4-Chlorophenylacetate; Dopamine; 4-Hydroxyphenylacetaldehyde; (R)-3-(4-Hydroxyphenyl)lactate; 3,4-Dihydroxyphenylacetaldehyde; 3-(3,4-Dihydroxyphenyl)pyruvate; 5-Carboxy-2-oxohept-3-enedioate; 5,6-Dihydroxyindole-2-carboxylate; 5-Carboxymethyl-2-hydroxymuconate; 3-Amino-3-(4-hydroxyphenyl)propanoate; 2-Hydroxy-5-carboxymethylmuconate semialdehyde; 4-(L-Alanin-3-yl)-2-hydroxy-cis,cis-muconate 6-semialdehyde; 5-(L-Alanin-3-yl)-2-hydroxy-cis,cis-muconate 6-semialdehyde; 4-Hydroxyphenylacetyl-CoA; 2-Hydroxy-3-(4-hydroxyphenyl)propenoate; 3,4-Dihydroxyphenylethyleneglycol; 3,4-Dihydroxymandelaldehyde; 5,6-Dihydroxyindole; Indole-5,6-quinone; 3,4-Dihydroxymandelate; 3-Methoxy-4-hydroxyphenylacetaldehyde; Homovanillate; 3-Methoxy-4-hydroxyphenylglycolaldehyde; 3-Methoxy-4-hydroxymandelate; Gentisate aldehyde; 3-Methoxytyramine; L-Metanephrine; L-Normetanephrine; 3-Hydroxyphenylacetate; 3-Methoxy-4-hydroxyphenylethyleneglycol; 4-Hydroxyphenylacetylglutamic acid; p-Hydroxyphenylacetylglycine; 2-Hydroxyhepta-2,4-dienedioate; 2-Carboxy-2,3-dihydro-5,6-dihydroxyindole; 4-Hydroxyphenylethanol; Salidroside; Stizolobate; Stizolobinate; Hordenine; 2,4-Dihydroxyhept-2-enedioate; 3,4-Dihydroxyphenylpropanoate; Cysteinyldopa; Phaeomelanin; Eumelanin; 5,6-Indolequinone-2-carboxylic acid; (R)-3-(3,4-Dihydroxyphenyl)lactate; Atromentin

Name of this pathway: Tyrosine metabolism - Synechocystis sp. PCC 6803
KEGG pathway syn00350
Class: Metabolism > Amino acid metabolism

Related pathways
* Citrate cycle (TCA cycle); Phenylalanine metabolism; Phenylalanine, tyrosine and tryptophan biosynthesis; Pyruvate metabolism; Butanoate metabolism

References
* Prieto MA et al. Molecular characterization of the 4-hydroxyphenylacetate catabolic pathway of Escherichia coli W: engineering a mobile aromatic degradative cluster. J Bacteriol 178:111-20 (1996) PMID:8550403
* Sparnins VL and Dagley S. Alternative routes of aromatic catabolism in Pseudomonas acidovorans and Pseudomonas putida: gallic acid as a substrate and inhibitor of dioxygenases. J Bacteriol 124:1374-81 (1975) PMID:1194238
* Ito S and Wakamatsu K. Chemistry of mixed melanogenesis--pivotal roles of dopaquinone. Photochem Photobiol 84:582-92 (2008) doi:10.1111/j.1751-1097.2007.00238.x
* Olivares C et al. The 5,6-dihydroxyindole-2-carboxylic acid (DHICA) oxidase activity of human tyrosinase. Biochem J 354:131-9 (2001) doi:10.1042/bj3540131
